Organism: Oropetium thomaeum
Source: MapMan bin assignment (PLAZA 5.0)

Genes assigned to this bin (5):
Ot_Chr3_g06832, Ot_Chr3_g09976, Ot_Chr4_g23563, Ot_Chr4_gn34827, Ot_Chr9_g23664

MapMan bin: Lipid metabolism > lipid degradation > phospholipase activities > phospholipase C activities > phospholipase C (nPLC)
Identifier: 5.7.2.3.1
Parent bin: Lipid metabolism > lipid degradation > phospholipase activities > phospholipase C activities
